Protein homeostasis > protein quality control > ER Quality Control (ERQC) machinery > calnexin/calreticulin chaperone system > CNX-CRT cycle > membrane-anchored lectin chaperone *(CNX)
Solanum tuberosum, MapMan bin assignment (Mercator4 v7, UniTato)

Identifier: 19.1.1.1.1.1
Parent bin: Protein homeostasis > protein quality control > ER Quality Control (ERQC) machinery > calnexin/calreticulin chaperone system > CNX-CRT cycle

Genes assigned to this bin (2):
- Soltu.DM.03G032300
- Soltu.DM.06G024590
